# Predicted complex ARRB1-ARRB2-BRPF1-SAG and others
Organism: Homo sapiens
Complex Portal accession: CPX-15215

Components:
1. SAG (S-arrestin, UniProt P10523)
2. ARRB2 (Beta-arrestin-2, UniProt P32121)
3. ARRB1 (Beta-arrestin-1, UniProt P49407)
4. BRPF1 (Peregrin, UniProt P55201)
5. TCOF1 (Treacle protein, UniProt Q13428)

hu.MAP: huMAP3_07286.1
Evidence: machine learning method evidence used in automatic assertion (ECO:0008004)